# Predicted complex ALDH1A2-ANKRD33-CA4-METTL6 and others
Organism: Homo sapiens
Complex Portal accession: CPX-23066

Components:
- ALDH1A2 (Retinal dehydrogenase 2, UniProt O94788)
- CA4 (Carbonic anhydrase 4, UniProt P22748)
- OR3A1 (Olfactory receptor 3A1, UniProt P47881)
- ANKRD33 (Photoreceptor ankyrin repeat protein, UniProt Q7Z3H0)
- METTL6 (tRNA N(3)-cytidine methyltransferase METTL6, UniProt Q8TCB7)

hu.MAP: huMAP3_07740.1
Evidence: machine learning method evidence used in automatic assertion (ECO:0008004)